Organism: Devosia riboflavina. Proteins placed by automatic annotation (unreviewed entries).

Member: enoyl-[acyl-carrier-protein] reductase (NADH) (EC 1.3.1.9); trans-2-enoyl-CoA reductase (NAD(+)) (EC 1.3.1.44). Genes: fabV (JP75_14900, A0A087M0R7)
  a 2,3-saturated acyl-[ACP] + NAD(+) = a (2E)-enoyl-[ACP] + NADH + H(+) [RHEA:10240]
  a 2,3-saturated acyl-CoA + NAD(+) = a (2E)-enoyl-CoA + NADH + H(+) [RHEA:18177]
Member: beta-ketoacyl-[acyl-carrier-protein] synthase III (EC 2.3.1.180). Genes: fabH (JP75_08895, A0A087M426)
  malonyl-[ACP] + acetyl-CoA + H(+) = 3-oxobutanoyl-[ACP] + CO2 + CoA [RHEA:12080]
Member: 3-hydroxyacyl-[acyl-carrier-protein] dehydratase (EC 4.2.1.59). Genes: JP75_04750 (A0A087M5W6)
  a (3R)-hydroxyacyl-[ACP] = a (2E)-enoyl-[ACP] + H2O [RHEA:13097]
Member: 3-oxoacyl-[acyl-carrier-protein] reductase (EC 1.1.1.100). Genes: JP75_13770 (A0A087M104)
  a (3R)-hydroxyacyl-[ACP] + NADP(+) = a 3-oxoacyl-[ACP] + NADPH + H(+) [RHEA:17397]
Member: beta-ketoacyl-[acyl-carrier-protein] synthase I (EC 2.3.1.41); beta-ketoacyl-[acyl-carrier-protein] synthase II (EC 2.3.1.179). Genes: JP75_22540 (A0A087LX07), JP75_13755 (A0A087M102)
  a fatty acyl-[ACP] + malonyl-[ACP] + H(+) = a 3-oxoacyl-[ACP] + holo-[ACP] + CO2 [RHEA:22836]
  (9Z)-hexadecenoyl-[ACP] + malonyl-[ACP] + H(+) = 3-oxo-(11Z)-octadecenoyl-[ACP] + holo-[ACP] + CO2 [RHEA:55040]
Other members. Genes: acpP (JP75_13760, A0A087M103), JP75_07265 (A0A087M4P0)

Pathway: fatty acid biosynthesis (lipid metabolism) in Devosia riboflavina.
